3-deoxy-D-manno-octulosonate biosynthesis in Kiritimatiella glycovorans

Class: Carbohydrate biosynthesis. Proteins placed by automatic annotation (unreviewed entries).

Sub-pathway: 3-deoxy-D-manno-octulosonate from D-ribulose 5-phosphate
Step 2 of 3: 3-deoxy-8-phosphooctulonate synthase (EC 2.5.1.55). Genes: kdsA (L21SP4_00787, A0A0G3EF44)
  D-arabinose 5-phosphate + phosphoenolpyruvate + H2O = 3-deoxy-alpha-D-manno-2-octulosonate-8-phosphate + phosphate [RHEA:14053]
